A KEGG organism pathway
Organism: Candidatus Cytomitobacter indipagum (Prokaryotes > Bacteria > Alphaproteobacteria > Cytomitobacter)
The steps and any description are KEGG's general ones. This genome's genes are matched to them by orthology.
Only part of this genome's gene assignments is listed here.

[Genes]
  mnmA (FZC35_01820): tRNA-uridine 2-sulfurtransferase [K00566; EC 2.8.1.13]

This pathway is Sulfur relay system - Candidatus Cytomitobacter indipagum.
KEGG pathway cip04122
Class: Genetic Information Processing > Folding, sorting and degradation
